Organism: Trochodendron aralioides
Source: MapMan bin assignment (PLAZA 5.0)

Serpin (6):
TAR628G0361, TAR628G0412, TAR628G0468, TAR628G0506, TAR628G1377, TAR628G1470

Kunitz (6):
TAR374G0927, TAR629G0853, TAR374G0418, TAR371G0845, TAR629G0176, TAR371G0040

PR6 (6):
TAR376G1036, TAR376G0668, TAR376G0093, TAR636G3448, TAR623G1446, TAR633G2777

Cystatin (9):
TAR362G0523, TAR365G1206, TAR623G0619, TAR626G1720, TAR627G0033, TAR629G0911, TAR629G1739, TAR633G0145, TAR636G0712

MapMan bin: Protein homeostasis > proteolysis > protease inhibitor activities
Identifier: 19.4.6
Parent bin: Protein homeostasis > proteolysis
Child terms with annotated genes: Protein homeostasis > proteolysis > protease inhibitor activities > Serpin protease inhibitor (6); Protein homeostasis > proteolysis > protease inhibitor activities > Kunitz protease inhibitor (6); Protein homeostasis > proteolysis > protease inhibitor activities > PR6 protease inhibitor (6); Protein homeostasis > proteolysis > protease inhibitor activities > Cystatin protease inhibitor (9)
